Protein export - Candidatus Minimicrobia naudis
KEGG pathway mnd03060
Organism: Candidatus Minimicrobia naudis (Prokaryotes > Bacteria > Bacteria incertae sedis > Minimicrobia)
Projected from a reference pathway through KEGG orthologs, so not all of it need apply to this organism.
Only part of this genome's gene assignments is listed here.
Class: Genetic Information Processing > Folding, sorting and degradation

Genes
  secE (KOY48_02565): preprotein translocase subunit SecE [K03073]
  secG (KOY48_04115): preprotein translocase subunit SecG [K03075]
  secY (KOY48_02835): preprotein translocase subunit SecY [K03076]
